L-glutamate biosynthesis III

Organism: Zea mays Oh7B
Source: MaizeGDB_E2P2_Oh7B E2P2 pathway table (computationally predicted pathway/genome database)

Reactions in order:
1. ammonium + 2-oxoglutarate + NADPH + H+ <=> L-glutamate + H2O + NADP+ (EC 1.4.1.4; GLUTDEHYD-RXN)
   enzyme: glutamate dehydrogenase (NADP(+)), encoded by Zm00038ab165440

Genes (1): Zm00038ab165440

Identifier: GLUTSYNIII-PWY
Pathway class: L-glutamate Biosynthesis
Linked pathways: 2-oxoglutarate -> TCA cycle; L-glutamate -> L-glutamine biosynthesis I -> L-Ornithine Biosynthesis -> L-arginine Biosynthesis -> L-proline biosynthesis I
Evidence in the reference record: experimental

Summary (from the reference record of this pathway):
This Pathway in Bacteria:

Escherichia coli K-12 can synthesize glutamate from ammonia in two pathways. In addition, if complex sources of nitrogen are available, other pathways (see below) become active and take over glutamate synthesis.

The pathway shown here synthesizes L-glutamate directly from ammonia, 2-oxoglutarate, and NADPH. The other is a cyclic pathway, which consists of two steps and requires ATP, and is described at ammonia assimilation cycle III).

Unlike the cyclic pathway, the pathway shown here does not require ATP to drive the reaction. The Km for ammonia of this reaction is much higher than that of the ATP-driven cyclic pathway.

Expression of the two ammonia-to-glutamate pathways is regulated so that they operate under different environmental circumstances. The ATP-independent pathway functions when ammonia is abundant; the ATP-driven pathway functions when concentrations of ammonia are low. The ATP-independent pathway offers significant energy savings over the ATP-driven pathway, as the latter uses over 10 percent of the cell's total expenditure of ATP when it is active [PMID 11807064].

If complex sources of nitrogen are available, glutamate can be synthesized from arginine ( L-arginine degradation II (AST pathway)) or proline ( L-proline degradation) or from α-ketoglutarate by transamination of the amino group from arginine or aspartate.

The complexity of glutamate biosynthesis reflects the quantitatively central role that the amino acid plays in the metabolism of Escherichia coli. It is a major constituent of E. coli's proteins and because it is a major nitrogen donor for other biosyntheses, about 80% of the cell's nitrogen flows through glutamate when Escherichia coli is growing on a medium containing ammonia as the total source of nitrogen.

This Pathway in Yeast:

Like Escherichia coli K-12 yeast cells contain 2 pathways for the synthesis of glutamate. One of the pathways, shown here, is mediated by two isoforms of glutamate dehydrogenase, encoded by GDH1 and GDH3 [PMID 2989290, 9287019] (this pathway), while the second pathway is driven by the combined activities of glutamine synthetase and glutamate synthase, encoded by GLN1 and GLT1, respectively [PMID 2570348, 8923741] (see ammonia assimilation cycle III).

Studies of GDH1 and GDH3 regulation indicate that the cell uses these isoforms under different growth conditions [PMID 11562373]. Expression of GDH3 is induced by ethanol and repressed by glucose, whereas GDH1 expression is high in either carbon source. Gdh1p uses α-ketoglutarate at a higher rate than Gdh3p. Thus, under fermentative growth conditions, Gdh1p drives glutamate biosynthesis, whereas in nonfermentable or limiting carbon sources, Gdh3p is the key isoform involved in balancing distribution of α-ketoglutarate to glutamate biosynthesis and energy metabolism.
